Tetrahydrofolate biosynthesis in Flavobacterium rivulicola

Class: Cofactor biosynthesis. Proteins placed by automatic annotation (unreviewed entries).

Sub-pathway: 2-amino-4-hydroxy-6-hydroxymethyl-7,8-dihydropteridine diphosphate from 7,8-dihydroneopterin triphosphate
Step 3 of 4: dihydroneopterin aldolase (EC 4.1.2.25). Genes: folB (HKT18_02510, A0A7Y3R702)
  7,8-dihydroneopterin = 6-hydroxymethyl-7,8-dihydropterin + glycolaldehyde [RHEA:10540]

Sub-pathway: 7,8-dihydrofolate from 2-amino-4-hydroxy-6-hydroxymethyl-7,8-dihydropteridine diphosphate and 4-aminobenzoate
Step 1 of 2: dihydropteroate synthase (EC 2.5.1.15). Genes: folP (HKT18_11325, A0A7Y3RA98)
  (7,8-dihydropterin-6-yl)methyl diphosphate + 4-aminobenzoate = 7,8-dihydropteroate + diphosphate [RHEA:19949]

Sub-pathway: 5,6,7,8-tetrahydrofolate from 7,8-dihydrofolate
Step 1 of 1: dihydrofolate reductase (EC 1.5.1.3). Genes: HKT18_00375 (A0A7Y3R666)
  (6S)-5,6,7,8-tetrahydrofolate + NADP(+) = 7,8-dihydrofolate + NADPH + H(+) [RHEA:15009]

Not placed at a step:
Other members. Genes: folK (HKT18_06380, A0A7Y3VYM5)
